Target: RNF11
Organism: Homo sapiens
Evidence: text mining, prediction, high-throughput screens or automatic expansion of pathway diagrams; not curated as such by hand
Identifier: Q9Y3C5
Protein name: RING finger protein 11

Text-mined or predicted regulation:
- Transcription factors without a cited paper, each regulates transcription of RNF11: CEBPA, EGR1, ETS1, FOXA1, HNF4A, TFAP2C [PAZAR, DoRothEA confidence D]